L-leucine biosynthesis in Nocardioides albertanoniae

Class: Amino-acid biosynthesis. Proteins placed by automatic annotation (unreviewed entries).

Sub-pathway: L-leucine from 3-methyl-2-oxobutanoate
Step 1 of 4: 2-isopropylmalate synthase (EC 2.3.3.13). Genes: leuA (FB381_1626, A0A543A5B3)
  3-methyl-2-oxobutanoate + acetyl-CoA + H2O = (2S)-2-isopropylmalate + CoA + H(+) [RHEA:21524]
Step 2 of 4: 3-isopropylmalate dehydratase (EC 4.2.1.33). Genes: leuD (FB381_3384, A0A543AA45), leuC (FB381_3385, A0A543AA47)
  (2R,3S)-3-isopropylmalate = (2S)-2-isopropylmalate [RHEA:32287]
Step 3 of 4: 3-isopropylmalate dehydrogenase (EC 1.1.1.85). Genes: leuB (FB381_3414, A0A543AA75)
  (2R,3S)-3-isopropylmalate + NAD(+) = 4-methyl-2-oxopentanoate + CO2 + NADH [RHEA:32271]
Step 4 of 4: branched-chain-amino-acid transaminase (EC 2.6.1.42). Genes: FB381_3413 (A0A543AA72)
  L-leucine + 2-oxoglutarate = 4-methyl-2-oxopentanoate + L-glutamate [RHEA:18321]
  L-isoleucine + 2-oxoglutarate = (S)-3-methyl-2-oxopentanoate + L-glutamate [RHEA:24801]
  L-valine + 2-oxoglutarate = 3-methyl-2-oxobutanoate + L-glutamate [RHEA:24813]
